EMBL GEMs Sulfurihydrogenibium yellowstonense SS 5: Transport, Outer Membrane
Organism: Sulfurihydrogenibium yellowstonense SS 5
7 reactions and 3 genes.
The model file names no subsystems; reactions are grouped by the subsystem or pathway that their identifiers have in BiGG, VMH, KEGG or MetaCyc, so a group may be only a fragment of its pathway.

1. 4-hydroxybenzaldehyde transport via diffusion (extracellular to periplasm) (4HBALDtex)
   4-Hydroxybenzaldehyde [extracellular space] ⇌ 4-Hydroxybenzaldehyde [periplasm]
   Genes: WP_007547192.1 or WP_007547787.1

2. Arsenate transporter (extracellular to periplasm) (ASO4tex)
   Arsenate [extracellular space] ⇌ Arsenate [periplasm]
   Genes: WP_007547192.1 or WP_007547787.1

3. Fe-enterobactin transport via ton system (extracellular) (FEENTERtonex)
   Fe-enterobactin [extracellular space] + H+ [periplasm] → H+ [cytosol] + Fe-enterobactin [periplasm]

4. Guanine transport via diffusion (extracellular to periplasm) (GUAtex)
   Guanine [extracellular space] ⇌ Guanine [periplasm]
   Genes: WP_007547192.1 or WP_007547787.1

5. KDO(2)-lipid IV A transport via vector (periplasm to extracellular) (K2L4Atex)
   KDO(2)-lipid IV(A) [periplasm] → KDO(2)-lipid IV(A) [extracellular space]

6. Protoheme transport irreversible out via diffusion (periplasm to extracellular) (PHEMEtiex)
   Protoheme [periplasm] → Protoheme [extracellular space]

7. Toluene  outer membrane porin transport (TOLtex)
   Toluene [extracellular space] ⇌ Toluene [periplasm]
   Genes: WP_007547192.1 or WP_007547787.1 or WP_007547942.1

Genes: WP_007547192.1, WP_007547787.1, WP_007547942.1